Organism: Mycobacterium pseudokansasii. Proteins placed by automatic annotation (unreviewed entries).

Member: 3-carboxyethylcatechol 2,3-dioxygenase (EC 1.13.11.16). Genes: mhpB (LAUMK142_04853, A0A498QXR4)
  (2E)-3-(2,3-dihydroxyphenyl)prop-2-enoate + O2 = (2Z,4E,7E)-2-hydroxy-6-oxonona-2,4,7-trienedioate + H(+) [RHEA:25054]
  3-(2,3-dihydroxyphenyl)propanoate + O2 = (2Z,4E)-2-hydroxy-6-oxonona-2,4-dienedioate + H(+) [RHEA:23840]
Member: 3-(3-hydroxy-phenyl)propanoic acid hydroxylase (EC 1.14.13.127). Genes: mhpA_4 (LAUMK142_04854, A0A498QUC6)
  (2E)-3-(3-hydroxyphenyl)prop-2-enoate + NADH + O2 + H(+) = (2E)-3-(2,3-dihydroxyphenyl)prop-2-enoate + NAD(+) + H2O [RHEA:27846]
  3-(3-hydroxyphenyl)propanoate + NADH + O2 + H(+) = 3-(2,3-dihydroxyphenyl)propanoate + NAD(+) + H2O [RHEA:24785]

Pathway: 3-phenylpropanoate degradation (aromatic compound metabolism) in Mycobacterium pseudokansasii.
